L-proline degradation into L-glutamate in Rhodanobacter spathiphylli B39

Class: Amino-acid degradation. Proteins placed by automatic annotation (unreviewed entries).

Sub-pathway: L-glutamate from L-proline
Step 2 of 2: L-glutamate gamma-semialdehyde dehydrogenase (EC 1.2.1.88); proline dehydrogenase (EC 1.5.5.2). Genes: UU7_07023 (I4W316)
  L-glutamate 5-semialdehyde + NAD(+) + H2O = L-glutamate + NADH + 2 H(+) [RHEA:30235]
  L-proline + a quinone = (S)-1-pyrroline-5-carboxylate + a quinol + H(+) [RHEA:23784]
